Organism: Lacinutrix 5H-3-7-4, genome GCF_000211855.2 (Bacteroidota); 1 of 7 orthologous groups of one pathway present.

- DotG, Type IVB secretion/DNA transfer system protein DotG/IcmE, contains pentapeptide repeats (COG1357): LACAL_RS00105 (WP_013868657.1, 190 aa)
Not found in this genome: DotC (COG6034), DotD (COG6035), DotE (COG6036), DotF (COG6037), DotH (COG6038), DotN (COG6039)

Pathway or system: Type IVB secretion/DNA transfer system.
